A KEGG organism pathway
Organism: Gemmobacter fulvus (Prokaryotes > Bacteria > Alphaproteobacteria > Gemmobacter)
Projected from a reference pathway through KEGG orthologs, so not all of it need apply to this organism.

[Reaction sequence 1]
Step 1: D-Galactonate => 2-Dehydro-3-deoxy-D-galactonate. D-Galactonate <=> 2-Dehydro-3-deoxy-D-galactonate + H2O (R03033, EC 4.2.1.6). Catalysed by galactonate dehydratase: KM031_05280, KM031_16495.
Step 2: 2-Dehydro-3-deoxy-D-galactonate => 2-Dehydro-3-deoxy-6-phospho-D-galactonate. ATP + 2-Dehydro-3-deoxy-D-galactonate <=> ADP + 2-Dehydro-3-deoxy-6-phospho-D-galactonate (R03387, EC 2.7.1.58). Catalysed by 2-dehydro-3-deoxygalactonokinase: KM031_14705.
Step 3: 2-Dehydro-3-deoxy-6-phospho-D-galactonate => D-Glyceraldehyde 3-phosphate. 2-Dehydro-3-deoxy-6-phospho-D-galactonate <=> Pyruvate + D-Glyceraldehyde 3-phosphate (R01064, EC 4.1.2.21). Catalysed by 2-dehydro-3-deoxyphosphogalactonate aldolase: KM031_14710.
Step 4: D-Glyceraldehyde 3-phosphate => 3-Phospho-D-glyceroyl phosphate. D-Glyceraldehyde 3-phosphate + Orthophosphate + NAD+ <=> 3-Phospho-D-glyceroyl phosphate + NADH + H+ (R01061, EC 1.2.1.12). Catalysed by glyceraldehyde 3-phosphate dehydrogenase (phosphorylating): gap (KM031_01505), gap (KM031_01515), KM031_14100.
Step 5: 3-Phospho-D-glyceroyl phosphate => 3-Phospho-D-glycerate. ATP + 3-Phospho-D-glycerate <=> ADP + 3-Phospho-D-glyceroyl phosphate (R01512, EC 2.7.2.3). Catalysed by phosphoglycerate kinase: KM031_01975.

[Reaction sequence 2]
Step 1: UDP-glucose <=> UDP-alpha-D-galactose (R00291, EC 5.1.3.2). Catalysed by UDP-glucose 4-epimerase: galE (KM031_21985).
Step 2: UDP-alpha-D-galactose <=> UDP-alpha-D-galactofuranose (R00505, EC 5.4.99.9). Catalysed by UDP-galactopyranose mutase: glf (KM031_09200).

[Further reactions]
- D-Galactose <=> alpha-D-Galactose (R10619, EC 5.1.3.3). Catalysed by aldose 1-epimerase: KM031_13195, KM031_16510.
- Galactitol => D-Tagatose. Galactitol + NAD+ <=> D-Tagatose + NADH + H+ (R02928, EC 1.1.1.16). Catalysed by galactitol 2-dehydrogenase / sorbitol dehydrogenase: KM031_00590.
- D-Tagatose 6-phosphate <=> D-Tagatose 1,6-bisphosphate. D-Tagatose 6-phosphate + ATP <=> D-Tagatose 1,6-bisphosphate + ADP (R03236, EC 2.7.1.11). Catalysed by 6-phosphofructokinase 2: KM031_05995.
- D-Tagatose 6-phosphate <=> D-Tagatose 1,6-bisphosphate. CTP + D-Tagatose 6-phosphate <=> CDP + D-Tagatose 1,6-bisphosphate (R03237, EC 2.7.1.11). Catalysed by 6-phosphofructokinase 2: KM031_05995.
- D-Tagatose 6-phosphate <=> D-Tagatose 1,6-bisphosphate. UTP + D-Tagatose 6-phosphate <=> UDP + D-Tagatose 1,6-bisphosphate (R03238, EC 2.7.1.11). Catalysed by 6-phosphofructokinase 2: KM031_05995.
- D-Tagatose 6-phosphate <=> D-Tagatose 1,6-bisphosphate. ITP + D-Tagatose 6-phosphate <=> IDP + D-Tagatose 1,6-bisphosphate (R03239, EC 2.7.1.11). Catalysed by 6-phosphofructokinase 2: KM031_05995.
- D-Galactose => D-Galactono-1,4-lactone. D-Galactose + NAD+ <=> D-Galactono-1,4-lactone + NADH + H+ (R01094, EC 1.1.1.48). Catalysed by galactose dehydrogenase: KM031_14700.
- D-Galactose => D-Galactono-1,4-lactone. D-Galactose + NADP+ <=> D-Galactono-1,4-lactone + NADPH + H+ (R01097, EC 1.1.1.120, 1.1.1.48). Catalysed by galactose dehydrogenase: KM031_14700.
- alpha-D-Glucose <=> alpha-D-Glucose 6-phosphate. ATP + alpha-D-Glucose <=> ADP + alpha-D-Glucose 6-phosphate (R01786, EC 2.7.1.2). Catalysed by glucokinase: KM031_00310.
- Sucrose => D-Glucose + D-Fructose. Sucrose + H2O <=> D-Fructose + D-Glucose (R00801, EC 3.2.1.20). Catalysed by alpha-glucosidase: KM031_00340, KM031_08080.
- D-Glucose 1-phosphate <=> UDP-glucose. UTP + D-Glucose 1-phosphate <=> Diphosphate + UDP-glucose (R00289, EC 2.7.7.9). Catalysed by UTP--glucose-1-phosphate uridylyltransferase: galU (KM031_10600), KM031_20230.
- D-Glucose 1-phosphate <=> alpha-D-Glucose 6-phosphate (R00959, EC 5.4.2.2). Catalysed by phosphoglucomutase: KM031_00270.

Name of this pathway: Galactose metabolism - Gemmobacter fulvus
KEGG pathway gfu00052
Class: Metabolism > Carbohydrate metabolism

[Modules complete in this genome]
- Galactonate degradation, De Ley-Doudoroff pathway, galactonate => glycerate-3P (M00552)
- UDP-Galf biosynthesis, UDP-Glc => UDP-Galf (M01004)
